Complex: Predicted complex ATOSB-IER5L-PI3-PPP2R2B
Organism: Homo sapiens
Complex Portal accession: CPX-14003

Components:
1. PI3 (Elafin, UniProt P19957)
2. PPP2R2B (Serine/threonine-protein phosphatase 2A 55 kDa regulatory subunit B beta isoform, UniProt Q00005)
3. IER5L (Immediate early response gene 5-like protein, UniProt Q5T953)
4. ATOSB (Atos homolog protein B, UniProt Q7L5A3)

hu.MAP: huMAP3_06067.1
Evidence: machine learning method evidence used in automatic assertion (ECO:0008004)